Organism: Glycine max
Source: MapMan bin assignment (PLAZA 5.0)

Genes assigned to this bin (78):
LOC100811410, LOC100815196, LOC100793886, LOC100782225, LOC100782827, LOC100796991, LOC100809850, LOC100803252, LOC100789769, LOC100790800, LOC100785638, LOC100795210, LOC100798816, LOC100805974, LOC100809368, LOC100790422, LOC100797347, LOC100808567, LOC100793230, LOC100807061, LOC100812809, LOC100811423, LOC100779793, LOC100811099, LOC100816864,
LOC100818286, LOC100811939, LOC100811776, LOC100811549, Glyma.05G044700, LOC100820268, LOC100789309, LOC100811330, LOC100799565, LOC100801375, LOC100814293, LOC100799346, LOC100784143, LOC100780643, LOC100819267, LOC100796610, LOC100786183, LOC100800734, LOC100787033, LOC100791316, LOC100809811, LOC100800161, LOC100790337, LOC100790744, LOC100790153,
LOC100780540, LOC100795579, LOC100499999, LOC100790937, LOC100819098, LOC100800611, Glyma.11G246300, LOC100786373, LOC100803177, LOC100499984, LOC100785491, LOC100817526, Glyma.19G124300, LOC100786708, LOC100794016, LOC100776002, LOC100813190, LOC100792260, LOC100820356, LOC100807729, LOC100812518, LOC100527488, LOC100805014, LOC100794086, LOC100815043,
LOC100785166, LOC100814783, LOC100777318

MapMan bin: Protein homeostasis > ubiquitin-proteasome system > ubiquitin-fold protein conjugation > ubiquitin conjugation (ubiquitylation) > ubiquitin-ligase E3 activities > RING-domain E3 ligase activities > RING-HC-class E3 ligase
Identifier: 19.2.2.1.4.3.2
Parent bin: Protein homeostasis > ubiquitin-proteasome system > ubiquitin-fold protein conjugation > ubiquitin conjugation (ubiquitylation) > ubiquitin-ligase E3 activities > RING-domain E3 ligase activities
